# Lipid metabolism > sphingolipid biosynthesis > serine C-palmitoyltransferase complex > catalytic subunit LCB1

Organism: Triticum dicoccoides
Source: MapMan bin assignment (PLAZA 5.0)

Genes assigned to this bin (3):
- LOC119285136 (long chain base biosynthesis protein 1a)
- LOC119290972 (long chain base biosynthesis protein 1a-like)
- LOC119340253 (long chain base biosynthesis protein 1a-like)

Identifier: 5.4.1.1
Parent bin: Lipid metabolism > sphingolipid biosynthesis > serine C-palmitoyltransferase complex
